MapMan bin: Vesicle trafficking > post-Golgi trafficking > vacuolar protein sorting
Species: Zostera marina
Database: MapMan bin assignment (PLAZA 5.0)
Identifier: 22.3.3
Parent bin: Vesicle trafficking > post-Golgi trafficking
Child terms with annotated genes: Vesicle trafficking > post-Golgi trafficking > vacuolar protein sorting > lytic vacuole sorting receptor (VSR) (6); Vesicle trafficking > post-Golgi trafficking > vacuolar protein sorting > storage vacuole sorting receptor (RMR) (2); Vesicle trafficking > post-Golgi trafficking > vacuolar protein sorting > regulatory factor (COV1) (7)

Vesicle trafficking > post-Golgi trafficking > vacuolar protein sorting > lytic vacuole sorting receptor (VSR) (6):
Zosma01g19410, Zosma02g22200, Zosma03g22560, Zosma03g29470, Zosma04g08070, Zosma04g08280

Vesicle trafficking > post-Golgi trafficking > vacuolar protein sorting > storage vacuole sorting receptor (RMR) (2):
Zosma05g31250, Zosma04g16080

Vesicle trafficking > post-Golgi trafficking > vacuolar protein sorting > regulatory factor (COV1) (7):
Zosma01g23170, Zosma04g14760, Zosma05g04240, Zosma05g08970, Zosma05g11840, Zosma05g13570, Zosma06g24580
